Organism: Mariprofundus aestuarium. Proteins placed by automatic annotation (unreviewed entries).

Sub-pathway: sulfite from sulfate
Step 2 of 3: adenylyl-sulfate kinase (EC 2.7.1.25). Genes: cysC (Ga0123461_1228, A0A2K8KXI8)
  adenosine 5'-phosphosulfate + ATP = 3'-phosphoadenylyl sulfate + ADP + H(+) [RHEA:24152]

Pathway: hydrogen sulfide biosynthesis (sulfur metabolism) in Mariprofundus aestuarium.
